Pathway: Ether lipid metabolism - Gallaecimonas kandeliae
KEGG pathway gkn00565
Organism: Gallaecimonas kandeliae (Prokaryotes > Bacteria > Enterobacteria > Gallaecimonas)
The steps and any description are KEGG's general ones. This genome's genes are matched to them by orthology.
Class: Metabolism > Lipid metabolism

## Reactions
- O-1-Alk-1-enyl-2-acyl-sn-glycero-3-phosphoethanolamine => 1-(1-Alkenyl)-sn-glycero-3-phosphoethanolamine. O-1-Alk-1-enyl-2-acyl-sn-glycero-3-phosphoethanolamine + H2O <=> 1-(1-Alkenyl)-sn-glycero-3-phosphoethanolamine + Carboxylate (R07379, EC 3.1.1.4). Catalysed by phospholipase A1/A2: PVT67_03025.
- O-1-Alk-1-enyl-2-acyl-sn-glycero-3-phosphoethanolamine => 1-Alkenyl-2-acylglycerol. O-1-Alk-1-enyl-2-acyl-sn-glycero-3-phosphoethanolamine + H2O <=> 1-Alkenyl-2-acylglycerol + Ethanolamine phosphate (R07381, EC 3.1.4.3). Catalysed by phospholipase C: PVT67_15270.
- 1-Radyl-2-acyl-sn-glycero-3-phosphocholine => 1-Organyl-2-lyso-sn-glycero-3-phosphocholine. 1-Radyl-2-acyl-sn-glycero-3-phosphocholine + H2O <=> 1-Organyl-2-lyso-sn-glycero-3-phosphocholine + Carboxylate (R07387, EC 3.1.1.4). Catalysed by phospholipase A1/A2: PVT67_03025.
